Organism: Solanum tuberosum

Inferred computationally, by protein orthology, from the curated rice pathway; names of forms and residue numbers follow that pathway's proteins.

Steps in order:

Step 1. Formation of GABA
Inputs: L-Glu
Outputs: CO2 + GABA
Location: cytosol
Catalysed by: GAD, glutamate decarboxylase activity (EC 4.1.1.15)
Where:
  L-Glu = L-glutamate(1-)
  GABA = gamma-aminobutyric acid zwitterion
  GAD = any of LOC102581388, Homologues of Glutamate decarboxylase
  Homologues of Glutamate decarboxylase = any of LOC102578660, PGSC0003DMG400022764
Next: step 2

Step 2. Formation of succinic semialdehyde
Inputs: GABA + PYR
Outputs: L-Ala + SUCCSA
Location: mitochondrial matrix
Catalysed by: Homologues of GABA-T1 [mitochondrion], 4-aminobutyrate:pyruvate transaminase activity (EC 2.6.1.96)
Where:
  PYR = pyruvate
  L-Ala = L-alanine zwitterion
  SUCCSA = 4-oxobutanoate
  Homologues of GABA-T1 = any of PGSC0003DMG400024281, LOC102596238, LOC102599962, LOC102597871
Next: step 3

Step 3. Formation of succinate
Inputs: H2O + NAD+ [mitochondrial matrix] + SUCCSA [mitochondrial matrix]
Outputs: SUCCA [mitochondrial matrix] + NADH [mitochondrial matrix]
Catalysed by: LOC102597977 [mitochondrion], succinate-semialdehyde dehydrogenase (NAD+) activity (EC 1.2.1.24)
Where:
  SUCCA = succinate(2-)

Members (8): LOC102578660, LOC102581388, LOC102596238, LOC102597871, LOC102597977, LOC102599962, PGSC0003DMG400022764, PGSC0003DMG400024281

Name of the pathway: Glutamate degradation
Plant Reactome R-STU-1119458; GO: GABA shunt (GO:0006540)

Part of: Amino acid catabolism